Organism: Parascardovia denticolens DSM 10105 JCM 12538, genome GCF_001042675.1 (Actinomycetota); 3 of 14 orthologous groups of one pathway present.

- GlnS, Glutamyl-tRNA synthetase (COG0008; EC 6.1.1.17): PSDT_RS01315 (WP_006289601.1, 506 aa)
- HemN, Coproporphyrinogen III oxidase, SAM-dependent (COG0635; EC 1.3.98.3): PSDT_RS04315 (WP_006289162.1, 417 aa)
- HemY, Protoporphyrinogen IX oxidase (COG1232; EC 1.3.3.4): PSDT_RS05230 (WP_006288985.1, 529 aa)
Not found in this genome: HemA (COG0373), HemL (COG0001), HemB (COG0113), HemC (COG0181), HemD (COG1587), HemE (COG0407), HemF (COG0408), FldA (COG0716), HemJ (COG1981), HemH (COG0276), CysG2 (COG1648)

Pathway or system: Heme biosynthesis.
